A KEGG organism pathway
Organism: Polaribacter litorisediminis (Prokaryotes > Bacteria > Bacteroidota > Polaribacter)
Derived from the reference map by orthology, which does not show that the pathway is active here.

## Reaction sequence 1 (genes listed for only part of it)
1) Chorismate <=> Isochorismate (R01717, EC 5.4.4.2). Catalysed by isochorismate synthase: K8354_03745.
2) Isochorismate => 2-Succinyl-5-enolpyruvyl-6-hydroxy-3-cyclohexene-1-carboxylate. Isochorismate + 2-Oxoglutarate <=> 2-Succinyl-5-enolpyruvyl-6-hydroxy-3-cyclohexene-1-carboxylate + CO2 (R08165, EC 2.2.1.9). Catalysed by 2-succinyl-5-enolpyruvyl-6-hydroxy-3-cyclohexene-1-carboxylate synthase: menD (K8354_10640).
3) 2-Succinyl-5-enolpyruvyl-6-hydroxy-3-cyclohexene-1-carboxylate => (1R,6R)-6-Hydroxy-2-succinylcyclohexa-2,4-diene-1-carboxylate. Reaction R08166. No gene is listed for this step.
4) (1R,6R)-6-Hydroxy-2-succinylcyclohexa-2,4-diene-1-carboxylate => 2-Succinylbenzoate. 2-Succinylbenzoate + H2O <=> (1R,6R)-6-Hydroxy-2-succinylcyclohexa-2,4-diene-1-carboxylate (R04031, EC 4.2.1.113). Catalysed by o-succinylbenzoate synthase: K8354_05755.
5) 2-Succinylbenzoate => 2-Succinylbenzoyl-CoA. ATP + 2-Succinylbenzoate + CoA <=> AMP + Diphosphate + 2-Succinylbenzoyl-CoA (R04030, EC 6.2.1.26). Catalysed by o-succinylbenzoate---CoA ligase: K8354_05765.
6) 2-Succinylbenzoyl-CoA <=> 1,4-Dihydroxy-2-naphthoyl-CoA. 2-Succinylbenzoyl-CoA <=> 1,4-Dihydroxy-2-naphthoyl-CoA + H2O (R07263, EC 4.1.3.36). Catalysed by naphthoate synthase: K8354_10625.
7) 1,4-Dihydroxy-2-naphthoyl-CoA => 1,4-Dihydroxy-2-naphthoate. 1,4-Dihydroxy-2-naphthoyl-CoA + H2O <=> 1,4-Dihydroxy-2-naphthoate + CoA (R07262, EC 3.1.2.28). Catalysed by 1,4-dihydroxy-2-naphthoyl-CoA hydrolase: K8354_03740.
8) 1,4-Dihydroxy-2-naphthoate + all-trans-Polyprenyl diphosphate => Demethylmenaquinol. all-trans-Polyprenyl diphosphate + 1,4-Dihydroxy-2-naphthoate <=> Demethylmenaquinol + Diphosphate + CO2 (R10757, EC 2.5.1.74). Catalysed by 1,4-dihydroxy-2-naphthoate polyprenyltransferase: menA (K8354_05745).
9) Demethylmenaquinol => Menaquinol. Demethylmenaquinol + S-Adenosyl-L-methionine <=> Menaquinol + S-Adenosyl-L-homocysteine (R09736, EC 2.1.1.163). Catalysed by demethylmenaquinone methyltransferase / 2-methoxy-6-polyprenyl-1,4-benzoquinol methylase: ubiE (K8354_11655).

## Further reactions
* 2-Methoxy-6-all-trans-polyprenyl-1,4-benzoquinol => 5-Methoxy-2-methyl-3-(all-trans-polyprenyl)benzene-1,4-diol. S-Adenosyl-L-methionine + 2-Methoxy-6-all-trans-polyprenyl-1,4-benzoquinol <=> S-Adenosyl-L-homocysteine + 5-Methoxy-2-methyl-3-(all-trans-polyprenyl)benzene-1,4-diol (R09737, EC 2.1.1.201). Catalysed by demethylmenaquinone methyltransferase / 2-methoxy-6-polyprenyl-1,4-benzoquinol methylase: ubiE.
* 3-(4-Hydroxyphenyl)pyruvate => Homogentisate. 3-(4-Hydroxyphenyl)pyruvate + Oxygen <=> Homogentisate + CO2 (R02521, EC 1.13.11.27). Catalysed by 4-hydroxyphenylpyruvate dioxygenase: hppD (K8354_13950).
* 2-Polyprenyl-6-methoxy-1,4-benzoquinone + S-Adenosyl-L-methionine <=> 2-Polyprenyl-3-methyl-6-methoxy-1,4-benzoquinone + S-Adenosyl-L-homocysteine (R08774). Catalysed by demethylmenaquinone methyltransferase / 2-methoxy-6-polyprenyl-1,4-benzoquinol methylase: ubiE.

The pathway described above: Ubiquinone and other terpenoid-quinone biosynthesis - Polaribacter litorisediminis
KEGG pathway plit00130
Class: Metabolism > Metabolism of cofactors and vitamins

Ubiquinone (UQ), also called coenzyme Q, and plastoquinone (PQ) are electron carriers in oxidative phosphorylation and photosynthesis, respectively. The quinoid nucleus of ubiquinone is derived from the shikimate pathway; 4-hydroxybenzoate is directly formed from chorismate in bacteria, while it can be formed from either chorismate or tyrosine in yeast. The following biosynthesis of terpenoid moiety involves reactions of prenylation, decarboxylation, and three hydroxylations alternating with three methylations. The order of these reactions are somewhat different between bacteria and yeast. Phylloquinone (vitamin K1), menaquinone (vitamin K2), and tocopherol (vitamin E) are fat-soluble vitamins. Phylloquinone is a compound present in all photosynthetic plants serving as a cofactor for photosystem I-mediated electron transport. Menaquinone is an obligatory component of the electron-transfer pathway in bacteria.
